Non-phosphorylated Entner-Doudoroff pathway in Herpetosiphon aurantiacus DSM 785

Genome GCA_000018565.1 (Chloroflexota); 6 of 11 orthologous groups present.

- Gdh, Glucose 1-dehydrogenase (COG1063; EC 1.1.1.47): Haur_1529 (ABX04173.1, 577 aa), Haur_2565 (ABX05203.1, 354 aa)
- Gnl, Gluconolactonase (COG3386; EC 3.1.1.17): Haur_0875 (ABX03523.1, 394 aa), Haur_2648 (ABX05286.1, 330 aa)
- GntK, Gluconate kinase (COG3265; EC 2.7.1.12): Haur_3436 (ABX06072.1, 166 aa)
- GntF, Gluconate kinase (COG1070; EC 2.7.1.12): Haur_1763 (ABX04406.1, 499 aa)
- Gad, Gluconate dehydratase (COG4948; EC 4.2.1.39): Haur_1114 (ABX03762.1, 356 aa), Haur_2026 (ABX04669.1, 341 aa), Haur_3591 (ABX06227.1, 345 aa)
- GckA, Glycerate 2-kinase (COG2379; EC 2.7.1.165): Haur_4017 (ABX06649.1, 442 aa)
Not found in this genome: Gld (COG2303), CutA (COG1529), CutB (COG1319), CutC (COG2080), GarK (COG1929)
